Organism: Brachionus plicatilis. Proteins placed by automatic annotation (unreviewed entries).

Sub-pathway: nicotinate D-ribonucleotide from nicotinate
Step 1 of 1: nicotinate phosphoribosyltransferase (EC 6.3.4.21). Genes: BpHYR1_047242 (A0A3M7Q325)
  5-phospho-alpha-D-ribose 1-diphosphate + nicotinate + ATP + H2O = nicotinate beta-D-ribonucleotide + ADP + phosphate + diphosphate [RHEA:36163]

Sub-pathway: deamido-NAD(+) from nicotinate D-ribonucleotide
Step 1 of 1: nicotinate-nucleotide adenylyltransferase (EC 2.7.7.18); nicotinamide-nucleotide adenylyltransferase (EC 2.7.7.1). Genes: BpHYR1_007794 (A0A3M7PQT2)
  nicotinate beta-D-ribonucleotide + ATP + H(+) = deamido-NAD(+) + diphosphate [RHEA:22860]
  beta-nicotinamide D-ribonucleotide + ATP + H(+) = diphosphate + NAD(+) [RHEA:21360]

Sub-pathway: NAD(+) from deamido-NAD(+) (L-Gln route)
Step 1 of 1: NAD(+) synthase (glutamine-hydrolyzing) (EC 6.3.5.1). Genes: BpHYR1_023175 (A0A3M7PN21)
  deamido-NAD(+) + L-glutamine + ATP + H2O = L-glutamate + AMP + diphosphate + NAD(+) + H(+) [RHEA:24384]

Sub-pathway: quinolinate from L-kynurenine
Step 1 of 3: kynurenine 3-monooxygenase (EC 1.14.13.9). Genes: KMO (BpHYR1_021272, A0A3M7P1U8)
  L-kynurenine + NADPH + O2 + H(+) = 3-hydroxy-L-kynurenine + NADP(+) + H2O [RHEA:20545]
Step 2 of 3: kynureninase (EC 3.7.1.3). Genes: KYNU (BpHYR1_005122, A0A3M7SPF4)
  L-kynurenine + H2O = anthranilate + L-alanine + H(+) [RHEA:16813]
  3-hydroxy-L-kynurenine + H2O = 3-hydroxyanthranilate + L-alanine + H(+) [RHEA:25143]
Step 3 of 3: 3-hydroxyanthranilate 3,4-dioxygenase (EC 1.13.11.6). Genes: BpHYR1_008735 (A0A3M7RV43)
  3-hydroxyanthranilate + O2 = (2Z,4Z)-2-amino-3-carboxymuconate 6-semialdehyde [RHEA:17953]

Not placed at a step:
Other members. Genes: BpHYR1_013695 (A0A3M7RTR6)

Pathway: NAD(+) biosynthesis (cofactor biosynthesis) in Brachionus plicatilis.
